Riboflavin biosynthesis in Halarcobacter ebronensis

Class: Cofactor biosynthesis. Proteins placed by automatic annotation (unreviewed entries).

Sub-pathway: 2-hydroxy-3-oxobutyl phosphate from D-ribulose 5-phosphate
Step 1 of 1: 3,4-dihydroxy-2-butanone-4-phosphate synthase (EC 4.1.99.12). Genes: ribB (CRV07_14020, A0A4Q1AHH9), ribB (CRV07_10910, A0A4V1M0A4)
  D-ribulose 5-phosphate = (2S)-2-hydroxy-3-oxobutyl phosphate + formate + H(+) [RHEA:18457]

Sub-pathway: 5-amino-6-(D-ribitylamino)uracil from GTP
Step 1 of 4: GTP cyclohydrolase II (EC 3.5.4.25). Genes: ribA (CRV07_10975, A0A4Q1AJD2)
  GTP + 4 H2O = 2,5-diamino-6-hydroxy-4-(5-phosphoribosylamino)-pyrimidine + formate + 2 phosphate + 3 H(+) [RHEA:23704]

Sub-pathway: riboflavin from 2-hydroxy-3-oxobutyl phosphate and 5-amino-6-(D-ribitylamino)uracil
Step 1 of 2: 6,7-dimethyl-8-ribityllumazine synthase (EC 2.5.1.78). Genes: ribH (CRV07_14245, A0A4Q1ANS4)
  (2S)-2-hydroxy-3-oxobutyl phosphate + 5-amino-6-(D-ribitylamino)uracil = 6,7-dimethyl-8-(1-D-ribityl)lumazine + phosphate + 2 H2O + H(+) [RHEA:26152]

Not placed at a step:
Other members. Genes: ribD (CRV07_06055, A0A4Q1ANU8)
